Chlorella Ohadii GEM (fayazsoleymani/c_ohadii_GEM): ubiquinol-10 biosynthesis (prokaryotic)
Organism: Chlorella ohadii
4 reactions and 5 genes.
The model file names no subsystems; reactions are grouped by the subsystem or pathway that their identifiers have in BiGG, VMH, KEGG or MetaCyc, so a group may be only a fragment of its pathway.

1. 2-decaprenyl-6-hydroxyphenol methylase, EC 2.1.1.222
   3-(all-trans-decaprenyl)benzene-1,2-diol + S-adenosyl-L-methionine => 6-(all-trans-decaprenyl)-2-methoxy-phenol + H+ + S-adenosyl-L-homocysteine  (mitochondrion)
   Genes: KAI7840350.1

2. 12-hydroxyjasmonoyl-L-isoleucine hydrolase, EC 3.5.1.127
   (+)-7-epi-12-hydroxyjasmonoyl-L-isoleucine + H2O => cis-tuberonic acid + L-isoleucine  (endoplasmicReticulum)
   Genes: KAI7844827.1 or KAI7846414.1

3. [acp] S-malonyltransferase;malonyl CoA-acyl carrier protein transacylase;malonyl CoA-acyl carrier protein transacylase, mitochondrial;[acyl-carrier protein] S-malonyltransferase;malonyl-CoA:ACP transacylase;[acyl-carrier-protein] S-malonyltransferase
   Acyl-carrier protein + malonyl-CoA => CoA + Malonyl-[acyl-carrier protein]  (cytoplasm)
   Genes: KAI7846366.1

4. 4-(phosphooxy)pentanoyl-CoA phosphatase/mutase
   4-(phosphooxy)pentanoyl-CoA + H2O => CPD-15660 + phosphate  (peroxisome)
   Genes: KAI7835657.1

Genes: KAI7840350.1, KAI7844827.1, KAI7846414.1, KAI7846366.1, KAI7835657.1